Col1a2
Organism: Mus musculus (translated from human by orthology)
Identifier: Q01149
Protein name: Collagen alpha-2(I) chain

Regulation collected from pathway and interaction resources:
- Smad3 (SMAD family member 3) activates (majority of sources) or inhibits Col1a2 [ACSN, Wang; PMID 11013220, 11074002, 11114293, 9389648]
- Smad4 (SMAD family member 4) activates (majority of sources) or inhibits Col1a2 [ACSN, Wang; PMID 11013220, 11074002, 11114293, 9389648]
- Sp1 activates Col1a2 [ACSN, Wang; PMID 11013220, 11114293]
- Vwf acts on Col1a2 [Cellinker, HPRD; PMID 19286885, 3490481]
- Colgalt1 (Procollagen galactosyltransferase 1) activates Col1a2 [SIGNOR; PMID 19075007]
- Colgalt2 (Procollagen galactosyltransferase 2) activates Col1a2 [SIGNOR; PMID 19075007]
- Comp (Cartilage oligomeric matrix protein) acts on Col1a2 [Cellinker; PMID 27318326]
- Mmp1a (Interstitial collagenase A) inhibits Col1a2 [SIGNOR; PMID 17318226]
- Mmp1b inhibits Col1a2 [SIGNOR; PMID 17318226]
- Myb activates Col1a2 [SPIKE, Wang; PMID 9989795]
- Nfic (Nuclear factor 1 C-type) acts on Col1a2 [SPIKE; PMID 12760745]
- Vcan acts on Col1a2 [Cellinker; PMID 16045811]
- Signalling regulators without a cited paper, each activates Col1a2: Edn1, Ednra, Ednrb, Fosl2, Jun, Junb, Tgfb1 [Wang]
- Signalling regulators without a cited paper, each inhibits Col1a2: Esr1, Lgals1, Max, Myc, Tbx2, Tnf, Zbtb17 [Wang]
- Smad3 (SMAD family member 3) induces transcription of Col1a2 [ExTRI, NTNU.Curated, TFactS, DoRothEA confidence D; PMID 10797313, 11007770, 11114293, 11134049, 11279127, 12515830, 12759229, 12917425, 14512876, 16319104, 16849317, 18771671, 18791848, 20595680, 22048127, 9886263]
- Sp1 induces transcription of Col1a2 [DoRothEA-A, ExTRI, NTNU.Curated, PAZAR, TFactS, TRRD, DoRothEA confidence A; PMID 10771485, 11114293, 11278686, 11348466, 12760745, 16319104, 16564026, 20429888, 22049076, 8182090, 8524247, 9143363, 9242631, 9278495, 9882423]
- Smad4 (SMAD family member 4) induces transcription of Col1a2 [ExTRI, NTNU.Curated; PMID 10797313, 10918613, 11007770, 16319104, 19641518, 22048127, 9886263]
- Smad7 (SMAD family member 7) represses transcription of Col1a2 [ExTRI, NTNU.Curated, TFactS; PMID 11279127, 14520013, 16126788, 19397700, 19641518, 9886263]
- Fli1 (Friend leukemia integration 1 transcription factor) represses transcription of Col1a2 [ExTRI, NTNU.Curated, SIGNOR, TRRUST, DoRothEA confidence D; PMID 11278621, 19158279, 22591006, 24058639]
- Rfx5 (DNA-binding protein Rfx5) represses transcription of Col1a2 [DoRothEA-A, ExTRI, HTRI, HTRIdb, TRRUST, DoRothEA confidence A; PMID 12968017, 15247294, 16464847, 23079621]
- Smad2 (SMAD family member 2) induces transcription of Col1a2 [ExTRI, GEREDB, NTNU.Curated; PMID 11478938, 16319104, 19397700, 9886263]
- Egr1 (Early growth response protein 1) induces transcription of Col1a2 [ExTRI, NTNU.Curated; PMID 11169739, 12729460, 16702209]
- Ets1 (Protein C-ets-1) induces transcription of Col1a2 [ExTRI, NTNU.Curated; PMID 11278621, 16564026, 24058639]
- Myb induces transcription of Col1a2 [ExTRI, TRRUST, DoRothEA confidence D; PMID 12424255, 2536148, 9989795]
- Runx2 (Runt-related transcription factor 2) induces transcription of Col1a2 [ExTRI, NTNU.Curated, ReMap, SIGNOR, DoRothEA confidence D; PMID 11106645, 11331591, 19649655]
- Ybx1 (Y-box-binding protein 1) represses transcription of Col1a2 [ExTRI, NTNU.Curated; PMID 12446674, 12917425, 16278212]
- Cebpz induces transcription of Col1a2 [ExTRI, TRRUST, DoRothEA confidence D; PMID 3733754, 8910550]
- Ep300 (Histone acetyltransferase p300) induces transcription of Col1a2 [ENCODE-distal, TFactS, TRRUST; PMID 19828133, 24058639]
- Hdac1 (Histone deacetylase 1) induces transcription of Col1a2 [TRRUST; PMID 16464847, 24058639]
- Nfic (Nuclear factor 1 C-type) induces transcription of Col1a2 [ExTRI, JASPAR, PAZAR, ReMap, DoRothEA confidence B; PMID 7768510, 12760745]
- Scx (Basic helix-loop-helix transcription factor scleraxis) induces transcription of Col1a2 [ExTRI, TFactS; PMID 19828133, 22796342]
- Ar (Androgen receptor) regulates transcription of Col1a2 [HTRIdb; PMID 20610535]
- Hdac2 represses transcription of Col1a2 [TRRUST; PMID 16464847]
- Hes1 (Transcription factor HES-1) induces transcription of Col1a2 [Pavlidis2021; PMID 25107895]
- Id2 (DNA-binding protein inhibitor ID-2) represses transcription of Col1a2 [ExTRI, TFactS; PMID 16126788]
- Id3 (DNA-binding protein inhibitor ID-3) represses transcription of Col1a2 [ExTRI, TFactS; PMID 16126788]
- Klf11 (Krueppel-like factor 11) induces transcription of Col1a2 [ExTRI, TRRUST, DoRothEA confidence D; PMID 24069400]
- Nfkb1 (Nuclear factor NF-kappa-B p105 subunit) represses transcription of Col1a2 [DoRothEA-A, ENCODE-distal, HTRI, HTRIdb, TRRUST, DoRothEA confidence A; PMID 10201951]
- Notch1 (Neurogenic locus notch homolog protein 1) induces transcription of Col1a2 [Pavlidis2021; PMID 25107895]
- Rela (Transcription factor p65) represses transcription of Col1a2 [DoRothEA-A, HTRI, HTRIdb, TRRUST, DoRothEA confidence A; PMID 10201951]
- Rfx1 (MHC class II regulatory factor RFX1) induces transcription of Col1a2 [DoRothEA-A, HTRI, HTRIdb, TRRUST, DoRothEA confidence A; PMID 16464847]
- Sirt1 (NAD-dependent protein deacetylase sirtuin-1) represses transcription of Col1a2 [TRRUST; PMID 23079621]
- Smad1 (SMAD family member 1) induces transcription of Col1a2 [ExTRI, NTNU.Curated; PMID 9886263]
- Sox9 (Transcription factor SOX-9) induces transcription of Col1a2 [TFactS; PMID 19828133]
- Srf (Serum response factor) induces transcription of Col1a2 [ExTRI, NTNU.Curated; PMID 22049076]
- Stat1 induces transcription of Col1a2 [ExTRI, KEGG, NTNU.Curated, PAZAR, DoRothEA confidence A; PMID 11134049]
- Tcf3 induces transcription of Col1a2 [TFactS; PMID 19828133]
- Twist1 (Twist-related protein 1) induces transcription of Col1a2 [ExTRI, NTNU.Curated; PMID 11169739]
- Yy1 (Transcriptional repressor protein YY1) induces transcription of Col1a2 [TRRUST, DoRothEA confidence D; PMID 8910550]
- Zeb1 (Zinc finger E-box-binding homeobox 1) represses transcription of Col1a2 [ExTRI, NTNU.Curated; PMID 17360662]
- Zeb2 (Zinc finger E-box-binding homeobox 2) represses transcription of Col1a2 [ExTRI, NTNU.Curated; PMID 21236582]
- Cleavage at Gly775 by Mmp1a [SIGNOR; PMID 17318226]; Mmp1b [SIGNOR; PMID 17318226]
- Binding partners, no direction known: Col5a3 [HINT, HPRD; PMID 10722718, 6501291, 7346227]; Kcnip4 [HINT, HuRI, IntAct; PMID 26871637, 32296183]; Mmp9 [HINT, HPRD; PMID 19010413, 9878537]; Sgta [HINT, HuRI, IntAct; PMID 26871637, 25416956, 32296183]; Tgfbi [HINT, HPRD; PMID 11867580, 12034705]; Ubqln1 [HINT, HuRI, IntAct; PMID 26871637, 25416956, 32296183]